Phosphatidylinositol signaling pathway in Coturnix japonica

Class: Signal transduction. Proteins placed by automatic annotation (unreviewed entries).

Member. Genes: INPP4B (A0A8C2SNQ0)
  1D-myo-inositol 3,4-bisphosphate + H2O = 1D-myo-inositol 3-phosphate + phosphate [RHEA:43388]
Member. Genes: INPP4A (A0A8C2U8W2)
  1D-myo-inositol 3,4-bisphosphate + H2O = 1D-myo-inositol 3-phosphate + phosphate [RHEA:43388]
  1D-myo-inositol 1,3,4-trisphosphate + H2O = 1D-myo-inositol 1,3-bisphosphate + phosphate [RHEA:43392]
Member. Genes: INPP4A (A0A8C2YGN4)
  1D-myo-inositol 1,3,4-trisphosphate + H2O = 1D-myo-inositol 1,3-bisphosphate + phosphate [RHEA:43392]
  1D-myo-inositol 3,4-bisphosphate + H2O = 1D-myo-inositol 3-phosphate + phosphate [RHEA:43388]
